Organism: Callaeas wilsoni. Proteins placed by automatic annotation (unreviewed entries).

Member: prostaglandin-E synthase (EC 5.3.99.3). Genes: Ptges2 (CALWIL_R04682, A0A7L4LJ82)
  prostaglandin H2 = prostaglandin E2 [RHEA:12893]
  prostaglandin H2 = (12S)-hydroxy-(5Z,8E,10E)-heptadecatrienoate + malonaldehyde [RHEA:48644]
Member. Genes: Ptgs1 (CALWIL_R05158, A0A7L4KV16)
  (9Z,12Z)-octadecadienoate + AH2 + O2 = (9S)-hydroxy-(10E,12Z)-octadecadienoate + A + H2O [RHEA:75459]
  (9Z,12Z)-octadecadienoate + AH2 + O2 = (9R)-hydroxy-(10E,12Z)-octadecadienoate + A + H2O [RHEA:75447]
  (9Z,12Z)-octadecadienoate + AH2 + O2 = (13S)-hydroxy-(9Z,11E)-octadecadienoate + A + H2O [RHEA:75451]
  (9Z,12Z)-octadecadienoate + AH2 + O2 = (13R)-hydroxy-(9Z,11E)-octadecadienoate + A + H2O [RHEA:75455]
Member. Genes: Ptgs2 (CALWIL_R07551, A0A7L4KT57)
  (9Z,12Z)-octadecadienoate + AH2 + O2 = (9S)-hydroxy-(10E,12Z)-octadecadienoate + A + H2O [RHEA:75459]
  (9Z,12Z)-octadecadienoate + AH2 + O2 = (13S)-hydroxy-(9Z,11E)-octadecadienoate + A + H2O [RHEA:75451]
  (9Z,12Z)-octadecadienoate + AH2 + O2 = (13R)-hydroxy-(9Z,11E)-octadecadienoate + A + H2O [RHEA:75455]
  (9Z,12Z)-octadecadienoate + AH2 + O2 = (9R)-hydroxy-(10E,12Z)-octadecadienoate + A + H2O [RHEA:75447]

Pathway: prostaglandin biosynthesis (lipid metabolism) in Callaeas wilsoni.
